Organism: Umezawaea tangerina. Proteins placed by automatic annotation (unreviewed entries).

Sub-pathway: protein N(6)-(lipoyl)lysine from octanoyl-[acyl-carrier-protein]
Step 1 of 2: lipoyl(octanoyl) transferase (EC 2.3.1.181). Genes: lipB (CLV43_11890, A0A2T0SKY5)
  octanoyl-[ACP] + L-lysyl-[protein] = N(6)-octanoyl-L-lysyl-[protein] + holo-[ACP] + H(+) [RHEA:17665]
Step 2 of 2: lipoyl synthase (EC 2.8.1.8). Genes: lipA (CLV43_118103, A0A2T0SKY2)
  [[Fe-S] cluster scaffold protein carrying a second [4Fe-4S](2+) cluster] + N(6)-octanoyl-L-lysyl-[protein] + 2 oxidized [2Fe-2S]-[ferredoxin] + 2 S-adenosyl-L-methionine + 4 H(+) = [[Fe-S] cluster scaffold protein] + N(6)-[(R)-dihydrolipoyl]-L-lysyl-[protein] + 4 Fe(3+) + 2 hydrogen sulfide + 2 5'-deoxyadenosine + 2 L-methionine + 2 reduced [2Fe-2S]-[ferredoxin] [RHEA:16585]

Pathway: protein lipoylation via endogenous pathway (protein modification) in Umezawaea tangerina.
